Pentose phosphate pathway in Populus trichocarpa
Subsystem of Path2Models BMID000000140833, a genome-scale metabolic model of Populus trichocarpa. It holds 20 reactions and 71 genes.
The model assigns no subsystems; reactions are grouped by the KEGG pathway of their KEGG reaction, so a group may be only a fragment of its pathway. Arrows are two-way because the pipeline did not curate directions.

- D-fructofuranose 1,6-bisphosphate(4-) ⇌ D-glyceraldehyde 3-phosphate + glycerone phosphate in the intracellular. D-fructose-1,6-bisphosphate D-glyceraldehyde-3-phosphate-lyase (glycerone-phosphate-forming) (EC 4.1.2.13), encoded by POPTR_578574 or POPTR_708143 or POPTR_713130 or POPTR_744909 or POPTR_802978 or POPTR_822107 or POPTR_832739 or POPTR_833033 or POPTR_836979. KEGG R01068, R01070.
- H2O + NADP(+) + D-glyceraldehyde 3-phosphate ⇌ 2 H(+) + 3-phospho-D-glycerate + NADPH in the intracellular. D-glyceraldehyde 3-phosphate:NADP+ oxidoreductase (EC 1.2.1.9), encoded by POPTR_578767 or POPTR_717030 or POPTR_912477. KEGG R01058.
- sedoheptulose 7-phosphate(2-) + D-glyceraldehyde 3-phosphate ⇌ D-xylulose 5-phosphate(2-) + D-ribose 5-phosphate in the intracellular. Sedoheptulose-7-phosphate:D-glyceraldehyde-3-phosphate glycolaldehyde transferase (EC 2.2.1.1), encoded by POPTR_552034 or POPTR_730849 or POPTR_805600. KEGG R01641.
- H(+) + AMP + 5-phosphoribosyl diphosphate ⇌ ATP + D-ribose 5-phosphate in the intracellular. ATP:D-ribose-5-phosphate diphosphotransferase (EC 2.7.6.1), encoded by POPTR_423678 or POPTR_580109 or POPTR_665011. KEGG R01049.
- H(+) + ADP + D-ribose 5-phosphate ⇌ ATP + beta-D-ribose in the intracellular. ATP:D-ribose 5-phosphotransferase (EC 2.7.1.15), encoded by POPTR_1094210. KEGG R01051.
- D-ribulose 5-phosphate(2-) ⇌ D-ribose 5-phosphate in the intracellular. D-ribose-5-phosphate aldose-ketose-isomerase (EC 5.3.1.20, 5.3.1.6), encoded by POPTR_1096522 or POPTR_1112623 or POPTR_566525 or POPTR_640727 or POPTR_720159 or POPTR_772185. KEGG R01056.
- alpha-D-ribose 1-phosphate(2-) ⇌ D-ribose 5-phosphate in the intracellular. D-Ribose 1,5-phosphomutase (EC 5.4.2.2, 5.4.2.7), encoded by POPTR_570540 or POPTR_822067 or POPTR_824892 or POPTR_832763. KEGG R01057.
- D-xylulose 5-phosphate(2-) ⇌ D-ribulose 5-phosphate(2-) in the intracellular. D-Ribulose-5-phosphate 3-epimerase (EC 5.1.3.1), encoded by POPTR_744163 or POPTR_815572. KEGG R01529.
- CO(2) + D-ribulose 5-phosphate(2-) + NADPH ⇌ 6-phosphonatooxy-D-gluconate + NADP(+) in the intracellular. 6-phospho-D-gluconate:NADP+ 2-oxidoreductase (decarboxylating) (EC 1.1.1.-, 1.1.1.44), encoded by POPTR_640402 or POPTR_831203 or POPTR_831204 or POPTR_837012. KEGG R01528.
- H2O + 6-O-phosphono-D-glucono-1,5-lactone ⇌ H(+) + 6-phosphonatooxy-D-gluconate in the intracellular. 6-Phospho-D-glucono-1,5-lactone lactonohydrolase (EC 3.1.1.31), encoded by POPTR_574687 or POPTR_659198 or POPTR_772510. KEGG R02035.
- H(+) + 6-phosphonatooxy-D-gluconate + ADP ⇌ ATP + D-gluconate in the intracellular. ATP:D-Gluconate 6-phosphotransferase (EC 2.7.1.12), encoded by POPTR_738338. KEGG R01737.
- H(+) + 6-O-phosphono-D-glucono-1,5-lactone + NADPH ⇌ NADP(+) + beta-D-glucose 6-phosphate(2-) in the intracellular. D-glucose-6-phosphate:NADP+ 1-oxidoreductase (EC 1.1.1.49), encoded by POPTR_554745 or POPTR_641721 or POPTR_708767 or POPTR_736146 or POPTR_807677 or POPTR_834445. KEGG R00835, R02736.
- alpha-D-glucose 6-phosphate(2-) ⇌ beta-D-glucose 6-phosphate(2-) in the intracellular. alpha-D-Glucose 6-phosphate ketol-isomerase (EC 5.1.3.15, 5.3.1.9), encoded by POPTR_1071816 or POPTR_1085041 or POPTR_1066731 or POPTR_178246 or POPTR_710305 or POPTR_719543 or POPTR_737709 or POPTR_797872 or POPTR_831004 or POPTR_836980. KEGG R02739.
- D-xylulose 5-phosphate(2-) + D-erythrose 4-phosphate(2-) ⇌ D-glyceraldehyde 3-phosphate + beta-D-fructofuranose 6-phosphate(2-) in the intracellular. D-Fructose 6-phosphate:D-glyceraldehyde-3-phosphate glycolaldehyde transferase (EC 2.2.1.1), encoded by POPTR_552034 or POPTR_730849 or POPTR_805600. KEGG R01067, R01830.
- D-erythrose 4-phosphate(2-) + beta-D-fructofuranose 6-phosphate(2-) ⇌ sedoheptulose 7-phosphate(2-) + D-glyceraldehyde 3-phosphate in the intracellular. sedoheptulose-7-phosphate:D-glyceraldehyde-3-phosphate glyceronetransferase (EC 2.2.1.2), encoded by POPTR_1115114 or POPTR_640120 or POPTR_646955. KEGG R01827, R08575.
- H(+) + D-fructofuranose 1,6-bisphosphate(4-) + ADP ⇌ ATP + beta-D-fructofuranose 6-phosphate(2-) in the intracellular. ATP:D-fructose-6-phosphate 1-phosphotransferase (EC 2.7.1.11), encoded by POPTR_1116049 or POPTR_219726 or POPTR_280952 or POPTR_745171 or POPTR_819528 or POPTR_866992 or POPTR_577299 or POPTR_643486 or POPTR_653063 or POPTR_714722 or POPTR_735683 or POPTR_747730 or POPTR_825309. KEGG R00756, R04779.
- H2O + D-fructofuranose 1,6-bisphosphate(4-) ⇌ beta-D-fructofuranose 6-phosphate(2-) + phosphate in the intracellular. D-Fructose-1,6-bisphosphate 1-phosphohydrolase (EC 3.1.3.11), encoded by POPTR_577299 or POPTR_643486 or POPTR_653063 or POPTR_714722 or POPTR_735683 or POPTR_747730 or POPTR_825309 or POPTR_1116049 or POPTR_219726 or POPTR_280952 or POPTR_745171 or POPTR_819528 or POPTR_866992. KEGG R00762, R04780.
- beta-D-fructofuranose 6-phosphate(2-) ⇌ alpha-D-glucose 6-phosphate(2-) in the intracellular. alpha-D-Glucose 6-phosphate ketol-isomerase (EC 5.3.1.9), encoded by POPTR_1071816 or POPTR_1085041. KEGG R02740.
- H(+) + AMP + D-fructofuranose 1,6-bisphosphate(4-) ⇌ ADP + beta-D-fructofuranose 6-phosphate(2-) in the intracellular. ADP:D-fructose-6-phosphate 1-phosphotransferase (EC 2.7.1.146), encoded by POPTR_1116049 or POPTR_219726 or POPTR_280952 or POPTR_577299 or POPTR_643486 or POPTR_653063 or POPTR_714722 or POPTR_735683 or POPTR_745171 or POPTR_747730 or POPTR_819528 or POPTR_825309 or POPTR_866992. KEGG R05805, R09084.
- H(+) + 2-deoxy-D-ribofuranose 5-phosphate(2-) + ADP ⇌ ATP + Deoxyribose in the intracellular. R02750 (EC 2.7.1.15), encoded by POPTR_1094210. KEGG R02750.

Genes: POPTR_578574, POPTR_708143, POPTR_713130, POPTR_744909, POPTR_802978, POPTR_822107, POPTR_832739, POPTR_833033, POPTR_836979, POPTR_1116049, POPTR_219726, POPTR_280952, POPTR_745171, POPTR_819528, POPTR_866992, POPTR_577299, POPTR_643486, POPTR_653063, POPTR_714722, POPTR_735683, POPTR_747730, POPTR_825309, POPTR_1071816, POPTR_1085041, POPTR_1066731, POPTR_178246, POPTR_710305, POPTR_719543, POPTR_737709, POPTR_797872, POPTR_831004, POPTR_836980, POPTR_578767, POPTR_717030, POPTR_912477, POPTR_1094210, POPTR_423678, POPTR_580109, POPTR_665011, POPTR_552034, POPTR_730849, POPTR_805600, POPTR_1096522, POPTR_1112623, POPTR_566525, POPTR_640727, POPTR_720159, POPTR_772185, POPTR_744163, POPTR_815572, POPTR_640402, POPTR_831203, POPTR_831204, POPTR_837012, POPTR_574687, POPTR_659198, POPTR_772510, POPTR_554745, POPTR_641721, POPTR_708767, POPTR_736146, POPTR_807677, POPTR_834445, POPTR_738338, POPTR_1115114, POPTR_640120, POPTR_646955, POPTR_570540, POPTR_822067, POPTR_824892, POPTR_832763